Vitamin B6 metabolism - Borrelia turcica
KEGG pathway btur00750
Organism: Borrelia turcica (Prokaryotes > Bacteria > Spirochaetota > Borrelia)
Projected from a reference pathway through KEGG orthologs, so not all of it need apply to this organism.
Class: Metabolism > Metabolism of cofactors and vitamins

[Reactions]
- Pyridoxal => Pyridoxal phosphate. ATP + Pyridoxal <=> ADP + Pyridoxal phosphate (R00174, EC 2.7.1.35). Catalysed by pyridoxine kinase: DB313_04025.
- Pyridoxine => Pyridoxine phosphate. ATP + Pyridoxine <=> ADP + Pyridoxine phosphate (R01909, EC 2.7.1.35). Catalysed by pyridoxine kinase: DB313_04025.
- Pyridoxamine => Pyridoxamine phosphate. ATP + Pyridoxamine <=> ADP + Pyridoxamine phosphate (R02493, EC 2.7.1.35). Catalysed by pyridoxine kinase: DB313_04025.
